A KEGG organism pathway
Organism: Paracoccus qomolangmaensis (Prokaryotes > Bacteria > Alphaproteobacteria > Paracoccus)
The steps and any description are KEGG's general ones. This genome's genes are matched to them by orthology.
Only part of this genome's gene assignments is listed here.

## Reactions
GTP => 2,5-Diamino-6-(5-phospho-D-ribosylamino)pyrimidin-4(3H)-one. GTP + 4 H2O <=> Formate + 2,5-Diamino-6-(5-phospho-D-ribosylamino)pyrimidin-4(3H)-one + 2 Orthophosphate (R00425, EC 3.5.4.25). Catalysed by 3,4-dihydroxy 2-butanone 4-phosphate synthase / GTP cyclohydrolase II: ribB (PXD02_05140).
D-Ribulose 5-phosphate => L-3,4-Dihydroxybutan-2-one 4-phosphate. D-Ribulose 5-phosphate <=> L-3,4-Dihydroxybutan-2-one 4-phosphate + Formate (R07281, EC 4.1.99.12). Catalysed by 3,4-dihydroxy 2-butanone 4-phosphate synthase / GTP cyclohydrolase II: ribB.

This pathway is Riboflavin metabolism - Paracoccus qomolangmaensis.
KEGG pathway pqo00740
Class: Metabolism > Metabolism of cofactors and vitamins
